MapMan bin: Protein degradation > peptide tagging > Related-to-Ubiquitin (RUB/NEDD8)-anchor modification (neddylation) > RUB deconjugation of neddylated cullin > COP9 signalosome complex > CSN1 component
Species: Ostreococcus lucimarinus
Database: MapMan bin assignment (Mercator4 X4, Ensembl Plants 39)
Identifier: 19.4.3.7.1.1
Parent bin: Protein degradation > peptide tagging > Related-to-Ubiquitin (RUB/NEDD8)-anchor modification (neddylation) > RUB deconjugation of neddylated cullin > COP9 signalosome complex

Genes assigned to this bin (1):
- OSTLU_30935 (hypothetical protein)
